EMBL GEMs Millionella massiliensis Marseille P3215: Glycine and Serine Metabolism
Organism: Millionella massiliensis Marseille P3215
8 reactions and 7 genes.
The model file names no subsystems; reactions are grouped by the subsystem or pathway that their identifiers have in BiGG, VMH, KEGG or MetaCyc, so a group may be only a fragment of its pathway.

reaction | equation | compartment | EC | gene rule | PMID
D-serine dehydrogenase | NADP+ + D-Serine ⇌ 2-Aminomalonate semialdehyde + H+ + NADPH | cytosol | - | WP_071134187.1 | -
L-serine dehydrogenase | NADP+ + L-Serine ⇌ 2-Aminomalonate semialdehyde + H+ + NADPH | cytosol | 1.1.1.276 | WP_071134187.1 | -
Glycine hydroxymethyltransferase, reversible | L-Serine + 5,6,7,8-Tetrahydrofolate ⇌ Glycine + H2O + 5,10-Methylenetetrahydrofolate | cytosol | 2.1.2.1 | WP_071134209.1 | -
Glycine C-acetyltransferase | Acetyl-CoA + Glycine ⇌ L-2-Amino-3-oxobutanoate + CoA | cytosol | 2.3.1.37 | WP_071134906.1 or WP_071135136.1 | -
Glycerate kinase | ATP + (R)-Glycerate → D-Glycerate 2-phosphate + ADP + H+ | cytosol | 2.7.1.31 | - | -
Phosphoglycerate dehydrogenase | 3-Phospho-D-glycerate + NAD+ → 3-Phosphohydroxypyruvate + H+ + NADH | cytosol | 1.1.1.95 | WP_071133938.1 | -
Phosphoserine transaminase | 3-Phosphohydroxypyruvate + L-Glutamate → 2-Oxoglutarate + O-Phospho-L-serine | cytosol | 2.6.1.52 | WP_071133937.1 | -
L-serine deaminase | L-Serine → Ammonium + Pyruvate | cytosol | 4.3.1.19 | WP_071133596.1 | -

Genes: WP_071134187.1, WP_071134209.1, WP_071134906.1, WP_071135136.1, WP_071133938.1, WP_071133937.1, WP_071133596.1